L-proline biosynthesis in Aspergillus phoenicis ATCC 13157

Class: Amino-acid biosynthesis. Proteins placed by automatic annotation (unreviewed entries).

Sub-pathway: L-glutamate 5-semialdehyde from L-glutamate
Step 2 of 2: glutamate-5-semialdehyde dehydrogenase (EC 1.2.1.41). Genes: M752DRAFT_243641 (A0A370P3F6)
  L-glutamate 5-semialdehyde + phosphate + NADP(+) = L-glutamyl 5-phosphate + NADPH + H(+) [RHEA:19541]

Sub-pathway: L-glutamate 5-semialdehyde from L-ornithine
Step 1 of 1: ornithine aminotransferase (EC 2.6.1.13). Genes: M752DRAFT_272874 (A0A370PY60)
  a 2-oxocarboxylate + L-ornithine = L-glutamate 5-semialdehyde + an L-alpha-amino acid [RHEA:13877]

Sub-pathway: L-proline from L-glutamate 5-semialdehyde
Step 1 of 1: pyrroline-5-carboxylate reductase (EC 1.5.1.2). Genes: M752DRAFT_245443 (A0A370PYG4)
  L-proline + NADP(+) = (S)-1-pyrroline-5-carboxylate + NADPH + 2 H(+) [RHEA:14109]
